MapMan bin: Photosynthesis > photophosphorylation > ATP synthase complex > assembly
Species: Oryza brachyantha
Database: MapMan bin assignment (PLAZA 5.0)
Identifier: 1.1.9.3
Parent bin: Photosynthesis > photophosphorylation > ATP synthase complex
Child terms with annotated genes: Photosynthesis > photophosphorylation > ATP synthase complex > assembly > assembly factor (BFA1) (1); Photosynthesis > photophosphorylation > ATP synthase complex > assembly > assembly factor (BFA3) (1)

Photosynthesis > photophosphorylation > ATP synthase complex > assembly > assembly factor (BFA1) (1):
OB03G41830

Photosynthesis > photophosphorylation > ATP synthase complex > assembly > assembly factor (BFA3) (1):
OB09G23990
